Glycerophospholipid metabolism in Paenibacillus mucilaginosus 3016
Subsystem of EMBL GEMs Paenibacillus mucilaginosus 3016, a genome-scale metabolic model of Paenibacillus mucilaginosus 3016. It holds 118 reactions and 14 genes.
The model file names no subsystems; reactions are grouped by the subsystem or pathway that their identifiers have in BiGG, VMH, KEGG or MetaCyc, so a group may be only a fragment of its pathway.

1. Acyl-(acyl carrier protein):phosphate acyltransferase (C12:0)
   Dodecanoyl-ACP (n-C12:0ACP) + H+ + Phosphate → Acyl carrier protein + Dodecanoly-phosphate (n-C12:0)  (cytosol)
   Genes: WP_014371440.1

2. Acyl-phosphate:glycerol-3-phosphate acyltransferase (C12:0)
   Dodecanoly-phosphate (n-C12:0) + Glycerol 3-phosphate → 1-dodecanoyl-sn-glycerol 3-phosphate + H+ + Phosphate  (cytosol)
   Genes: WP_013916489.1

3. 1-tetradecanoyl-sn-glycerol 3-phosphate O-acyltransferase (n-C12:0), EC 2.3.1.51
   1-dodecanoyl-sn-glycerol 3-phosphate + Dodecanoyl-ACP (n-C12:0ACP) → Acyl carrier protein + 1,2-didodecanoyl-sn-glycerol 3-phosphate  (cytosol)

4. CDP-diacylglycerol synthetase (n-C12:0), EC 2.7.7.41
   CTP + H+ + 1,2-didodecanoyl-sn-glycerol 3-phosphate → CDP-1,2-didodecanoylglycerol + Diphosphate  (cytosol)
   Genes: WP_013919445.1

5. Phosphatidylglycerol synthase (n-C12:0), EC 2.7.8.5
   CDP-1,2-didodecanoylglycerol + Glycerol 3-phosphate → CMP + H+ + Phosphatidylglycerophosphate (didodecanoyl, n-C12:0)  (cytosol)
   Genes: WP_013913896.1 or WP_013919416.1

6. Phosphatidylserine syntase (n-C12:0), EC 2.7.8.8
   CDP-1,2-didodecanoylglycerol + L-Serine → CMP + H+ + Phosphatidylserine (didodecanoyl, n-C12:0)  (cytosol)
   Genes: WP_013921191.1

7. Phosphatidylserine decarboxylase (n-C12:0), EC 4.1.1.65
   H+ + Phosphatidylserine (didodecanoyl, n-C12:0) → CO2 + Phosphatidylethanolamine (didodecanoyl, n-C12:0)  (cytosol)
   Genes: WP_013920235.1

8. Phosphatidate phosphatase (n-C12:0)
   H2O + 1,2-didodecanoyl-sn-glycerol 3-phosphate → 1,2-Diacyl-sn-glycerol (didodecanoyl, n-C12:0) + Phosphate  (cytosol)

9. Diacylglycerol kinase (n-C12:0)
   1,2-Diacyl-sn-glycerol (didodecanoyl, n-C12:0) + ATP → ADP + H+ + 1,2-didodecanoyl-sn-glycerol 3-phosphate  (cytosol)
   Genes: WP_013917807.1

10. Acylphosphatase (C12:0)
   Dodecanoly-phosphate (n-C12:0) + H2O → Dodecanoate (n-C12:0) + 2 H+ + Phosphate  (cytosol)

11. 2-acyl-glycerophospho-ethanolamine acyltransferase (n-C12:0)
   2-Acyl-sn-glycero-3-phosphoethanolamine (n-C12:0) + ATP + Dodecanoate (n-C12:0) → AMP + Phosphatidylethanolamine (didodecanoyl, n-C12:0) + Diphosphate  (cytosol)
   Genes: WP_014368310.1

12. 2-acyl-glycerophospho-glycerol acyltransferase (n-C12:0)
   2-Acyl-sn-glycero-3-phosphoglycerol (n-C12:0) + ATP + Dodecanoate (n-C12:0) → AMP + Phosphatidylglycerol (didodecanoyl, n-C12:0) + Diphosphate  (cytosol)
   Genes: WP_014368310.1

13. Acyl-(acyl carrier protein):phosphate acyltransferase (C14:0)
   H+ + Myristoyl-ACP (n-C14:0ACP) + Phosphate → Acyl carrier protein + Tetradecanoyl-phosphate (n-C14:0)  (cytosol)
   Genes: WP_014371440.1

14. Acyl-phosphate:glycerol-3-phosphate acyltransferase (C14:0)
   Glycerol 3-phosphate + Tetradecanoyl-phosphate (n-C14:0) → 1-tetradecanoyl-sn-glycerol 3-phosphate + H+ + Phosphate  (cytosol)
   Genes: WP_013916489.1

15. 1-tetradecanoyl-sn-glycerol 3-phosphate O-acyltransferase (n-C14:0), EC 2.3.1.51
   1-tetradecanoyl-sn-glycerol 3-phosphate + Myristoyl-ACP (n-C14:0ACP) → Acyl carrier protein + 1,2-ditetradecanoyl-sn-glycerol 3-phosphate  (cytosol)

16. CDP-diacylglycerol synthetase (n-C14:0), EC 2.7.7.41
   CTP + H+ + 1,2-ditetradecanoyl-sn-glycerol 3-phosphate → CDP-1,2-ditetradecanoylglycerol + Diphosphate  (cytosol)
   Genes: WP_013919445.1

17. Phosphatidylglycerol synthase (n-C14:0)
   CDP-1,2-ditetradecanoylglycerol + Glycerol 3-phosphate → CMP + H+ + Phosphatidylglycerophosphate (ditetradecanoyl, n-C14:0)  (cytosol)
   Genes: WP_013913896.1 or WP_013919416.1

18. Phosphatidate phosphatase (n-C14:0)
   H2O + 1,2-ditetradecanoyl-sn-glycerol 3-phosphate → 1,2-Diacyl-sn-glycerol (ditetradecanoyl, n-C14:0) + Phosphate  (cytosol)

19. Diacylglycerol kinase (n-C14:0)
   1,2-Diacyl-sn-glycerol (ditetradecanoyl, n-C14:0) + ATP → ADP + H+ + 1,2-ditetradecanoyl-sn-glycerol 3-phosphate  (cytosol)
   Genes: WP_013917807.1

20. Acyl-(acyl carrier protein):phosphate acyltransferase (C14:1)
   H+ + Phosphate + Cis-tetradec-7-enoyl-[acyl-carrier protein] (n-C14:1) → Acyl carrier protein + Tetradecanoyl-phosphate (n-C14:1)  (cytosol)
   Genes: WP_014371440.1

21. Acyl-phosphate:glycerol-3-phosphate acyltransferase (C14:1)
   Glycerol 3-phosphate + Tetradecanoyl-phosphate (n-C14:1) → 1-tetradec-7-enoyl-sn-glycerol 3-phosphate + H+ + Phosphate  (cytosol)
   Genes: WP_013916489.1

22. 1-tetradec-7-enoyl-sn-glycerol 3-phosphate O-acyltransferase (n-C14:1), EC 2.3.1.51
   1-tetradec-7-enoyl-sn-glycerol 3-phosphate + Cis-tetradec-7-enoyl-[acyl-carrier protein] (n-C14:1) → Acyl carrier protein + 1,2-ditetradec-7-enoyl-sn-glycerol 3-phosphate  (cytosol)

23. Acylphosphatase (C14:1)
   H2O + Tetradecanoyl-phosphate (n-C14:1) → 2 H+ + Phosphate + Tetradecenoate (n-C14:1)  (cytosol)

24. 2-acyl-glycerophospho-ethanolamine acyltransferase (n-C14:1)
   2-Acyl-sn-glycero-3-phosphoethanolamine (n-C14:1) + ATP + Tetradecenoate (n-C14:1) → AMP + Phosphatidylethanolamine (ditetradec-7-enoyl, n-C14:1) + Diphosphate  (cytosol)
   Genes: WP_014368310.1

25. 2-acyl-glycerophospho-glycerol acyltransferase (n-C14:1)
   2-Acyl-sn-glycero-3-phosphoglycerol (n-C14:1) + ATP + Tetradecenoate (n-C14:1) → AMP + Phosphatidylglycerol (ditetradec-7-enoyl, n-C14:1) + Diphosphate  (cytosol)
   Genes: WP_014368310.1

26. Acyl-(acyl carrier protein):phosphate acyltransferase (C16:0)
   H+ + Palmitoyl-ACP (n-C16:0ACP) + Phosphate → Acyl carrier protein + Hexadecanoyl-phosphate (n-C16:0)  (cytosol)
   Genes: WP_014371440.1

27. Acyl-phosphate:glycerol-3-phosphate acyltransferase (C16:0)
   Glycerol 3-phosphate + Hexadecanoyl-phosphate (n-C16:0) → 1-hexadecanoyl-sn-glycerol 3-phosphate + H+ + Phosphate  (cytosol)
   Genes: WP_013916489.1

28. 1-hexadecanoyl-sn-glycerol 3-phosphate O-acyltransferase (n-C16:0), EC 2.3.1.51
   1-hexadecanoyl-sn-glycerol 3-phosphate + Palmitoyl-ACP (n-C16:0ACP) → Acyl carrier protein + 1,2-dihexadecanoyl-sn-glycerol 3-phosphate  (cytosol)
   Genes: WP_013916482.1

29. CDP-diacylglycerol synthetase (n-C16:0), EC 2.7.7.41
   CTP + H+ + 1,2-dihexadecanoyl-sn-glycerol 3-phosphate → CDP-1,2-dihexadecanoylglycerol + Diphosphate  (cytosol)
   Genes: WP_013919445.1

30. Phosphatidylglycerol synthase (n-C16:0), EC 2.7.8.5
   CDP-1,2-dihexadecanoylglycerol + Glycerol 3-phosphate → CMP + H+ + Phosphatidylglycerophosphate (dihexadecanoyl, n-C16:0)  (cytosol)
   Genes: WP_013913896.1 or WP_013919416.1

31. Phosphatidylserine syntase (n-C16:0), EC 2.7.8.8
   CDP-1,2-dihexadecanoylglycerol + L-Serine → CMP + H+ + Phosphatidylserine (dihexadecanoyl, n-C16:0)  (cytosol)
   Genes: WP_013921191.1

32. Phosphatidylserine decarboxylase (n-C16:0), EC 4.1.1.65
   H+ + Phosphatidylserine (dihexadecanoyl, n-C16:0) → CO2 + Phosphatidylethanolamine (dihexadecanoyl, n-C16:0)  (cytosol)
   Genes: WP_013920235.1

33. Acyl-(acyl carrier protein):phosphate acyltransferase (C16:1)
   H+ + Cis-hexadec-9-enoyl-[acyl-carrier protein] (n-C16:1) + Phosphate → Acyl carrier protein + Hexadecanoyl-phosphate (n-C16:1)  (cytosol)
   Genes: WP_014371440.1

34. Acyl-phosphate:glycerol-3-phosphate acyltransferase (C16:1)
   Glycerol 3-phosphate + Hexadecanoyl-phosphate (n-C16:1) → 1-hexadec-9-enoyl-sn-glycerol 3-phosphate + H+ + Phosphate  (cytosol)
   Genes: WP_013916489.1

35. 1-hexadec-7-enoyl-sn-glycerol 3-phosphate O-acyltransferase (n-C16:1), EC 2.3.1.51
   1-hexadec-9-enoyl-sn-glycerol 3-phosphate + Cis-hexadec-9-enoyl-[acyl-carrier protein] (n-C16:1) → Acyl carrier protein + 1,2-dihexadec-9-enoyl-sn-glycerol 3-phosphate  (cytosol)
   Genes: WP_013916482.1

36. CDP-diacylglycerol synthetase (n-C16:1), EC 2.7.7.41
   CTP + H+ + 1,2-dihexadec-9-enoyl-sn-glycerol 3-phosphate → CDP-1,2-dihexadec-9-enoylglycerol + Diphosphate  (cytosol)
   Genes: WP_013919445.1

37. Phosphatidylglycerol synthase (n-C16:1), EC 2.7.8.5
   CDP-1,2-dihexadec-9-enoylglycerol + Glycerol 3-phosphate → CMP + H+ + Phosphatidylglycerophosphate (dihexadec-9-enoyl, n-C16:1)  (cytosol)
   Genes: WP_013913896.1 or WP_013919416.1

38. Phosphatidylserine syntase (n-C16:1), EC 2.7.8.8
   CDP-1,2-dihexadec-9-enoylglycerol + L-Serine → CMP + H+ + Phosphatidylserine (dihexadec-9-enoyl, n-C16:1)  (cytosol)
   Genes: WP_013921191.1

39. Phosphatidylserine decarboxylase (n-C16:1), EC 4.1.1.65
   H+ + Phosphatidylserine (dihexadec-9-enoyl, n-C16:1) → CO2 + Phosphatidylethanolamine (dihexadec-9enoyl, n-C16:1)  (cytosol)
   Genes: WP_013920235.1

40. Acyl-(acyl carrier protein):phosphate acyltransferase (C18:0)
   H+ + Octadecanoyl-ACP (n-C18:0ACP) + Phosphate → Acyl carrier protein + Octadecanoyl-phosphate (n-C18:0)  (cytosol)
   Genes: WP_014371440.1

41. Acyl-phosphate:glycerol-3-phosphate acyltransferase (C18:0)
   Glycerol 3-phosphate + Octadecanoyl-phosphate (n-C18:0) → 1-octadecanoyl-sn-glycerol 3-phosphate + H+ + Phosphate  (cytosol)
   Genes: WP_013916489.1

42. 1-octadecanoyl-sn-glycerol 3-phosphate O-acyltransferase (n-C18:0), EC 2.3.1.51
   1-octadecanoyl-sn-glycerol 3-phosphate + Octadecanoyl-ACP (n-C18:0ACP) → Acyl carrier protein + 1,2-dioctadecanoyl-sn-glycerol 3-phosphate  (cytosol)
   Genes: WP_013916482.1

43. CDP-diacylglycerol synthetase (n-C18:0), EC 2.7.7.41
   CTP + H+ + 1,2-dioctadecanoyl-sn-glycerol 3-phosphate → CDP-1,2-dioctadecanoylglycerol + Diphosphate  (cytosol)
   Genes: WP_013919445.1

44. Phosphatidylglycerol synthase (n-C18:0), EC 2.7.8.5
   CDP-1,2-dioctadecanoylglycerol + Glycerol 3-phosphate → CMP + H+ + Phosphatidylglycerophosphate (dioctadecanoyl, n-C18:0)  (cytosol)
   Genes: WP_013913896.1 or WP_013919416.1

45. Phosphatidylserine syntase (n-C18:0), EC 2.7.8.8
   CDP-1,2-dioctadecanoylglycerol + L-Serine → CMP + H+ + Phosphatidylserine (dioctadecanoyl, n-C18:0)  (cytosol)
   Genes: WP_013921191.1

46. Phosphatidylserine decarboxylase (n-C18:0), EC 4.1.1.65
   H+ + Phosphatidylserine (dioctadecanoyl, n-C18:0) → CO2 + Phosphatidylethanolamine (dioctadecanoyl, n-C18:0)  (cytosol)
   Genes: WP_013920235.1

47. Acyl-(acyl carrier protein):phosphate acyltransferase (C18:1)
   H+ + Cis-octadec-11-enoyl-[acyl-carrier protein] (n-C18:1) + Phosphate → Acyl carrier protein + Octadecanoyl-phosphate (n-C18:1)  (cytosol)
   Genes: WP_014371440.1

48. Acyl-phosphate:glycerol-3-phosphate acyltransferase (C18:1)
   Glycerol 3-phosphate + Octadecanoyl-phosphate (n-C18:1) → 1-octadec-11-enoyl-sn-glycerol 3-phosphate + H+ + Phosphate  (cytosol)
   Genes: WP_013916489.1

49. 1-octadec-7-enoyl-sn-glycerol 3-phosphate O-acyltransferase (n-C18:1), EC 2.3.1.51
   1-octadec-11-enoyl-sn-glycerol 3-phosphate + Cis-octadec-11-enoyl-[acyl-carrier protein] (n-C18:1) → Acyl carrier protein + 1,2-dioctadec-11-enoyl-sn-glycerol 3-phosphate  (cytosol)
   Genes: WP_013916482.1

50. CDP-diacylglycerol synthetase (n-C18:1), EC 2.7.7.41
   CTP + H+ + 1,2-dioctadec-11-enoyl-sn-glycerol 3-phosphate → CDP-1,2-dioctadec-11-enoylglycerol + Diphosphate  (cytosol)
   Genes: WP_013919445.1

51. Phosphatidylglycerol synthase (n-C18:1), EC 2.7.8.5
   CDP-1,2-dioctadec-11-enoylglycerol + Glycerol 3-phosphate → CMP + H+ + Phosphatidylglycerophosphate (dioctadec-11-enoyl, n-C18:1)  (cytosol)
   Genes: WP_013913896.1 or WP_013919416.1

52. Phosphatidylserine syntase (n-C18:1), EC 2.7.8.8
   CDP-1,2-dioctadec-11-enoylglycerol + L-Serine → CMP + H+ + Phosphatidylserine (dioctadec-11-enoyl, n-C18:1)  (cytosol)
   Genes: WP_013921191.1

53. Phosphatidylserine decarboxylase (n-C18:1), EC 4.1.1.65
   H+ + Phosphatidylserine (dioctadec-11-enoyl, n-C18:1) → CO2 + Phosphatidylethanolamine (dioctadec-11-enoyl, n-C18:1)  (cytosol)
   Genes: WP_013920235.1

54. Diacylglycerol kinase (n-C16:0), EC 2.7.1.107
   1,2-Diacyl-sn-glycerol (dihexadecanoyl, n-C16:0) + ATP → ADP + H+ + 1,2-dihexadecanoyl-sn-glycerol 3-phosphate  (cytosol)
   Genes: WP_013917807.1

55. Diacylglycerol kinase (n-C16:1)
   1,2-Diacyl-sn-glycerol (dihexadec-9-enoyl, n-C16:1) + ATP → ADP + H+ + 1,2-dihexadec-9-enoyl-sn-glycerol 3-phosphate  (cytosol)
   Genes: WP_013917807.1

56. Diacylglycerol kinase (n-C18:0)
   1,2-Diacyl-sn-glycerol (dioctadecanoyl, n-C18:0) + ATP → ADP + H+ + 1,2-dioctadecanoyl-sn-glycerol 3-phosphate  (cytosol)
   Genes: WP_013917807.1

57. Diacylglycerol kinase (n-C18:1)
   1,2-Diacyl-sn-glycerol (dioctadec-11-enoyl, n-C18:1) + ATP → ADP + H+ + 1,2-dioctadec-11-enoyl-sn-glycerol 3-phosphate  (cytosol)
   Genes: WP_013917807.1

58. Lysophospholipase L2 (2-acylglycerophosphotidate, n-C12:0), EC 3.1.1.5
   2-dodecanoyl-sn-glycerol 3-phosphate + H2O → Dodecanoate (n-C12:0) + Glycerol 3-phosphate + 2 H+  (cytosol)

59. Glycerol-3-phosphate acyltransferase (C12:0), EC 2.3.1.15
   Dodecanoyl-ACP (n-C12:0ACP) + Glycerol 3-phosphate → 1-dodecanoyl-sn-glycerol 3-phosphate + Acyl carrier protein  (cytosol)
   Genes: WP_014371440.1

60. Glycerol-3-phosphate acyltransferase (C14:0), EC 2.3.1.15
   Glycerol 3-phosphate + Myristoyl-ACP (n-C14:0ACP) → 1-tetradecanoyl-sn-glycerol 3-phosphate + Acyl carrier protein  (cytosol)
   Genes: WP_014371440.1

61. Glycerol-3-phosphate acyltransferase (C16:0), EC 2.3.1.15
   Glycerol 3-phosphate + Palmitoyl-ACP (n-C16:0ACP) → 1-hexadecanoyl-sn-glycerol 3-phosphate + Acyl carrier protein  (cytosol)
   Genes: WP_013916489.1 or WP_014371440.1

62. Glycerol-3-phosphate acyltransferase (C16:1), EC 2.3.1.15
   Glycerol 3-phosphate + Cis-hexadec-9-enoyl-[acyl-carrier protein] (n-C16:1) → 1-hexadec-9-enoyl-sn-glycerol 3-phosphate + Acyl carrier protein  (cytosol)
   Genes: WP_013916489.1 or WP_014371440.1

63. Glycerol-3-phosphate acyltransferase (C18:0), EC 2.3.1.15
   Glycerol 3-phosphate + Octadecanoyl-ACP (n-C18:0ACP) → 1-octadecanoyl-sn-glycerol 3-phosphate + Acyl carrier protein  (cytosol)
   Genes: WP_013916489.1 or WP_014371440.1

64. Glycerol-3-phosphate acyltransferase (C18:1), EC 2.3.1.15
   Glycerol 3-phosphate + Cis-octadec-11-enoyl-[acyl-carrier protein] (n-C18:1) → 1-octadec-11-enoyl-sn-glycerol 3-phosphate + Acyl carrier protein  (cytosol)
   Genes: WP_013916489.1 or WP_014371440.1

65. Glycerol-3-phosphate dehydrogenase (NAD), EC 1.1.1.94
   Glycerol 3-phosphate + NAD+ ⇌ Dihydroxyacetone phosphate + H+ + NADH  (cytosol)
   Genes: WP_013916490.1

66. Glycerol 3 phosphate dehydrogenase  menaquinone 7
   Glycerol 3-phosphate + Menaquinone 7 → Dihydroxyacetone phosphate + Menaquinol 7  (cytosol)
   Genes: WP_014372712.1

67. Lysophospholipase L2 (2-acylglycerophosphotidate, n-C14:0), EC 3.1.1.5
   2-tetradecanoyl-sn-glycerol 3-phosphate + H2O → Glycerol 3-phosphate + 2 H+ + Tetradecanoate (n-C14:0)  (cytosol)

68. 2-acyl-glycerophospho-ethanolamine acyltransferase (n-C14:0)
   2-Acyl-sn-glycero-3-phosphoethanolamine (n-C14:0) + ATP + Tetradecanoate (n-C14:0) → AMP + Phosphatidylethanolamine (ditetradecanoyl, n-C14:0) + Diphosphate  (cytosol)
   Genes: WP_014368310.1

69. 2-acyl-glycerophospho-glycerol acyltransferase (n-C14:0)
   2-Acyl-sn-glycero-3-phosphoglycerol (n-C14:0) + ATP + Tetradecanoate (n-C14:0) → AMP + Phosphatidylglycerol (ditetradecanoyl, n-C14:0) + Diphosphate  (cytosol)
   Genes: WP_014368310.1

70. Lysophospholipase L2 (2-acylglycerophosphotidate, n-C14:1), EC 3.1.1.5
   2-tetradec-7-enoyl-sn-glycerol 3-phosphate + H2O → Glycerol 3-phosphate + 2 H+ + Tetradecenoate (n-C14:1)  (cytosol)

71. Lysophospholipase L2 (2-acylglycerophosphoethanolamine, n-C12:0)
   2-Acyl-sn-glycero-3-phosphoethanolamine (n-C12:0) + H2O → Dodecanoate (n-C12:0) + Sn-Glycero-3-phosphoethanolamine + H+  (cytosol)

72. Glycerophosphodiester phosphodiesterase (Glycerophosphoethanolamine), EC 3.1.4.46
   Sn-Glycero-3-phosphoethanolamine + H2O → Ethanolamine + Glycerol 3-phosphate + H+  (cytosol)
   Genes: WP_013914419.1

73. Lysophospholipase L2 (2-acylglycerophosphoethanolamine, n-C16:0), EC 3.1.1.5
   2-Acyl-sn-glycero-3-phosphoethanolamine (n-C16:0) + H2O → Sn-Glycero-3-phosphoethanolamine + H+ + Hexadecanoate (n-C16:0)  (cytosol)
   Genes: WP_081484307.1

74. 2-acyl-glycerophospho-ethanolamine acyltransferase (n-C16:0), EC 2.3.1.40
   2-Acyl-sn-glycero-3-phosphoethanolamine (n-C16:0) + ATP + Hexadecanoate (n-C16:0) → AMP + Phosphatidylethanolamine (dihexadecanoyl, n-C16:0) + Diphosphate  (cytosol)
   Genes: WP_014368310.1

75. 2-acyl-glycerophospho-glycerol acyltransferase (n-C16:0)
   2-Acyl-sn-glycero-3-phosphoglycerol (n-C16:0) + ATP + Hexadecanoate (n-C16:0) → AMP + Phosphatidylglycerol (dihexadecanoyl, n-C16:0) + Diphosphate  (cytosol)
   Genes: WP_014368310.1

76. Lysophospholipase L2 (2-acylglycerophosphoethanolamine, n-C16:1)
   2-Acyl-sn-glycero-3-phosphoethanolamine (n-C16:1) + H2O → Sn-Glycero-3-phosphoethanolamine + H+ + Hexadecenoate (n-C16:1)  (cytosol)

77. 2-acyl-glycerophospho-ethanolamine acyltransferase (n-C16:1)
   2-Acyl-sn-glycero-3-phosphoethanolamine (n-C16:1) + ATP + Hexadecenoate (n-C16:1) → AMP + Phosphatidylethanolamine (dihexadec-9enoyl, n-C16:1) + Diphosphate  (cytosol)
   Genes: WP_014368310.1

78. 2-acyl-glycerophospho-glycerol acyltransferase (n-C16:1)
   2-Acyl-sn-glycero-3-phosphoglycerol (n-C16:1) + ATP + Hexadecenoate (n-C16:1) → AMP + Phosphatidylglycerol (dihexadec-9-enoyl, n-C16:1) + Diphosphate  (cytosol)
   Genes: WP_014368310.1

79. Lysophospholipase L2 (2-acylglycerophosphoethanolamine, n-C18:0), EC 3.1.1.5
   2-Acyl-sn-glycero-3-phosphoethanolamine (n-C18:0) + H2O → Sn-Glycero-3-phosphoethanolamine + H+ + Octadecanoate (n-C18:0)  (cytosol)
   Genes: WP_081484307.1

80. 2-acyl-glycerophospho-ethanolamine acyltransferase (n-C18:0), EC 2.3.1.40
   2-Acyl-sn-glycero-3-phosphoethanolamine (n-C18:0) + ATP + Octadecanoate (n-C18:0) → AMP + Phosphatidylethanolamine (dioctadecanoyl, n-C18:0) + Diphosphate  (cytosol)
   Genes: WP_014368310.1

81. 2-acyl-glycerophospho-glycerol acyltransferase (n-C18:0)
   2-Acyl-sn-glycero-3-phosphoglycerol (n-C18:0) + ATP + Octadecanoate (n-C18:0) → AMP + Phosphatidylglycerol (dioctadecanoyl, n-C18:0) + Diphosphate  (cytosol)
   Genes: WP_014368310.1

82. Lysophospholipase L2 (2-acylglycerophosphoethanolamine, n-C18:1)
   2-Acyl-sn-glycero-3-phosphoethanolamine (n-C18:1) + H2O → Sn-Glycero-3-phosphoethanolamine + H+ + Octadecenoate (n-C18:1)  (cytosol)

83. 2-acyl-glycerophospho-ethanolamine acyltransferase (n-C18:1)
   2-Acyl-sn-glycero-3-phosphoethanolamine (n-C18:1) + ATP + Octadecenoate (n-C18:1) → AMP + Phosphatidylethanolamine (dioctadec-11-enoyl, n-C18:1) + Diphosphate  (cytosol)
   Genes: WP_014368310.1

84. 2-acyl-glycerophospho-glycerol acyltransferase (n-C18:1)
   2-Acyl-sn-glycero-3-phosphoglycerol (n-C18:1) + ATP + Octadecenoate (n-C18:1) → AMP + Phosphatidylglycerol (dioctadec-11-enoyl, n-C18:1) + Diphosphate  (cytosol)
   Genes: WP_014368310.1

85. Lysophospholipase L2 (2-acylglycerophosphoglycerol, n-C12:0)
   2-Acyl-sn-glycero-3-phosphoglycerol (n-C12:0) + H2O → Dodecanoate (n-C12:0) + Glycerophosphoglycerol + H+  (cytosol)

86. Glycerophosphodiester phosphodiesterase (Glycerophosphoglycerol), EC 3.1.4.46
   Glycerophosphoglycerol + H2O → Glycerol + Glycerol 3-phosphate + H+  (cytosol)
   Genes: WP_013914419.1

87. Lysophospholipase L2 (2-acylglycerophosphoglycerol, n-C14:0)
   2-Acyl-sn-glycero-3-phosphoglycerol (n-C14:0) + H2O → Glycerophosphoglycerol + H+ + Tetradecanoate (n-C14:0)  (cytosol)

88. Lysophospholipase L2 (2-acylglycerophosphoglycerol, n-C16:0)
   2-Acyl-sn-glycero-3-phosphoglycerol (n-C16:0) + H2O → Glycerophosphoglycerol + H+ + Hexadecanoate (n-C16:0)  (cytosol)

89. Lysophospholipase L2 (2-acylglycerophosphoglycerol, n-C16:1)
   2-Acyl-sn-glycero-3-phosphoglycerol (n-C16:1) + H2O → Glycerophosphoglycerol + H+ + Hexadecenoate (n-C16:1)  (cytosol)

90. Lysophospholipase L2 (2-acylglycerophosphoglycerol, n-C18:0)
   2-Acyl-sn-glycero-3-phosphoglycerol (n-C18:0) + H2O → Glycerophosphoglycerol + H+ + Octadecanoate (n-C18:0)  (cytosol)

91. Lysophospholipase L2 (2-acylglycerophosphoglycerol, n-C18:1)
   2-Acyl-sn-glycero-3-phosphoglycerol (n-C18:1) + H2O → Glycerophosphoglycerol + H+ + Octadecenoate (n-C18:1)  (cytosol)

92. Phosphatidate phosphatase (periplasmic, n-C16:0), EC 3.1.3.4
   H2O + 1,2-dihexadecanoyl-sn-glycerol 3-phosphate → 1,2-Diacyl-sn-glycerol (dihexadecanoyl, n-C16:0) + Phosphate  (periplasm)

93. Phosphatidate phosphatase (periplasmic, n-C16:1)
   H2O + 1,2-dihexadec-9-enoyl-sn-glycerol 3-phosphate → 1,2-Diacyl-sn-glycerol (dihexadec-9-enoyl, n-C16:1) + Phosphate  (periplasm)

94. Phosphatidate phosphatase (periplasmic, n-C18:0)
   H2O + 1,2-dioctadecanoyl-sn-glycerol 3-phosphate → 1,2-Diacyl-sn-glycerol (dioctadecanoyl, n-C18:0) + Phosphate  (periplasm)

95. Phosphatidate phosphatase (periplasmic, n-C18:1)
   H2O + 1,2-dioctadec-11-enoyl-sn-glycerol 3-phosphate → 1,2-Diacyl-sn-glycerol (dioctadec-11-enoyl, n-C18:1) + Phosphate  (periplasm)

96. Phosphatidylglycerol phosphate phosphatase (periplasm, n-C14:0), EC 3.1.3.27
   H2O + Phosphatidylglycerophosphate (didodecanoyl, n-C12:0) → Phosphatidylglycerol (didodecanoyl, n-C12:0) + Phosphate  (periplasm)

97. Phospholipase A1 (phosphatidylglycerol, n-C12:0) (periplasm)
   H2O + Phosphatidylglycerol (didodecanoyl, n-C12:0) → 2-Acyl-sn-glycero-3-phosphoglycerol (n-C12:0) + Dodecanoate (n-C12:0) + H+  (periplasm)

98. Phosphatidylglycerol phosphate phosphatase (periplasm, n-C14:0)
   H2O + Phosphatidylglycerophosphate (ditetradecanoyl, n-C14:0) → Phosphatidylglycerol (ditetradecanoyl, n-C14:0) + Phosphate  (periplasm)

99. Phospholipase A1 (phosphatidylglycerol, n-C14:0) (periplasm)
   H2O + Phosphatidylglycerol (ditetradecanoyl, n-C14:0) → 2-Acyl-sn-glycero-3-phosphoglycerol (n-C14:0) + H+ + Tetradecanoate (n-C14:0)  (periplasm)

100. Phosphatidylglycerol phosphate phosphatase (periplasm, n-C16:0), EC 3.1.3.27
   H2O + Phosphatidylglycerophosphate (dihexadecanoyl, n-C16:0) → Phosphatidylglycerol (dihexadecanoyl, n-C16:0) + Phosphate  (periplasm)

101. Phospholipase A1 (phosphatidylglycerol, n-C16:0) (periplasm)
   H2O + Phosphatidylglycerol (dihexadecanoyl, n-C16:0) → 2-Acyl-sn-glycero-3-phosphoglycerol (n-C16:0) + H+ + Hexadecanoate (n-C16:0)  (periplasm)

102. Phosphatidylglycerol phosphate phosphatase (periplasm, n-C16:1), EC 3.1.3.27
   H2O + Phosphatidylglycerophosphate (dihexadec-9-enoyl, n-C16:1) → Phosphatidylglycerol (dihexadec-9-enoyl, n-C16:1) + Phosphate  (periplasm)

103. Phospholipase A1 (phosphatidylglycerol, n-C16:1) (periplasm)
   H2O + Phosphatidylglycerol (dihexadec-9-enoyl, n-C16:1) → 2-Acyl-sn-glycero-3-phosphoglycerol (n-C16:1) + H+ + Hexadecenoate (n-C16:1)  (periplasm)

104. Phosphatidylglycerol phosphate phosphatase (periplasm, n-C18:0), EC 3.1.3.27
   H2O + Phosphatidylglycerophosphate (dioctadecanoyl, n-C18:0) → Phosphatidylglycerol (dioctadecanoyl, n-C18:0) + Phosphate  (periplasm)

105. Phospholipase A1 (phosphatidylglycerol, n-C18:0) (periplasm)
   H2O + Phosphatidylglycerol (dioctadecanoyl, n-C18:0) → 2-Acyl-sn-glycero-3-phosphoglycerol (n-C18:0) + H+ + Octadecanoate (n-C18:0)  (periplasm)

106. Phosphatidylglycerol phosphate phosphatase (periplasm, n-C18:1), EC 3.1.3.27
   H2O + Phosphatidylglycerophosphate (dioctadec-11-enoyl, n-C18:1) → Phosphatidylglycerol (dioctadec-11-enoyl, n-C18:1) + Phosphate  (periplasm)

107. Phospholipase A1 (phosphatidylglycerol, n-C18:1) (periplasm)
   H2O + Phosphatidylglycerol (dioctadec-11-enoyl, n-C18:1) → 2-Acyl-sn-glycero-3-phosphoglycerol (n-C18:1) + H+ + Octadecenoate (n-C18:1)  (periplasm)

108. Phospholipase A1 (phosphatidate, n-C12:0) (periplasm), EC 3.1.1.32
   H2O + 1,2-didodecanoyl-sn-glycerol 3-phosphate → 2-dodecanoyl-sn-glycerol 3-phosphate + Dodecanoate (n-C12:0)  (periplasm)

109. Phospholipase A1 (phosphatidate, n-C14:0) (periplasm), EC 3.1.1.32
   H2O + 1,2-ditetradecanoyl-sn-glycerol 3-phosphate → 2-tetradecanoyl-sn-glycerol 3-phosphate + Tetradecanoate (n-C14:0)  (periplasm)

110. Phospholipase A1 (phosphatidate, n-C14:1) (periplasm), EC 3.1.1.32
   H2O + 1,2-ditetradec-7-enoyl-sn-glycerol 3-phosphate → 2-tetradec-7-enoyl-sn-glycerol 3-phosphate + Tetradecenoate (n-C14:1)  (periplasm)

111. Phospholipase A1 (phosphatidylethanolamine, n-C12:0) (periplasm)
   H2O + Phosphatidylethanolamine (didodecanoyl, n-C12:0) → 2-Acyl-sn-glycero-3-phosphoethanolamine (n-C12:0) + Dodecanoate (n-C12:0) + H+  (periplasm)

112. Phospholipase A1 (phosphatidylethanolamine, n-C14:0) (periplasm)
   H2O + Phosphatidylethanolamine (ditetradecanoyl, n-C14:0) → 2-Acyl-sn-glycero-3-phosphoethanolamine (n-C14:0) + H+ + Tetradecanoate (n-C14:0)  (periplasm)

113. Phospholipase A1 (phosphatidylethanolamine, n-C14:1) (periplasm)
   H2O + Phosphatidylethanolamine (ditetradec-7-enoyl, n-C14:1) → 2-Acyl-sn-glycero-3-phosphoethanolamine (n-C14:1) + H+ + Tetradecenoate (n-C14:1)  (periplasm)

114. Phospholipase A1 (phosphatidylethanolamine, n-C16:0) (periplasm), EC 3.1.1.32
   H2O + Phosphatidylethanolamine (dihexadecanoyl, n-C16:0) → 2-Acyl-sn-glycero-3-phosphoethanolamine (n-C16:0) + H+ + Hexadecanoate (n-C16:0)  (periplasm)

115. Phospholipase A1 (phosphatidylethanolamine, n-C16:1) (periplasm)
   H2O + Phosphatidylethanolamine (dihexadec-9enoyl, n-C16:1) → 2-Acyl-sn-glycero-3-phosphoethanolamine (n-C16:1) + H+ + Hexadecenoate (n-C16:1)  (periplasm)

116. Phospholipase A1 (phosphatidylethanolamine, n-C18:0) (periplasm), EC 3.1.1.32
   H2O + Phosphatidylethanolamine (dioctadecanoyl, n-C18:0) → 2-Acyl-sn-glycero-3-phosphoethanolamine (n-C18:0) + H+ + Octadecanoate (n-C18:0)  (periplasm)

117. Phospholipase A1 (phosphatidylethanolamine, n-C18:1) (periplasm)
   H2O + Phosphatidylethanolamine (dioctadec-11-enoyl, n-C18:1) → 2-Acyl-sn-glycero-3-phosphoethanolamine (n-C18:1) + H+ + Octadecenoate (n-C18:1)  (periplasm)

118. Phospholipase A1 (phosphatidylglycerol, n-C14:1) (periplasm)
   H2O + Phosphatidylglycerol (ditetradec-7-enoyl, n-C14:1) → 2-Acyl-sn-glycero-3-phosphoglycerol (n-C14:1) + H+ + Tetradecenoate (n-C14:1)  (periplasm)

Genes: WP_014368310.1, WP_014371440.1, WP_013916482.1, WP_013916489.1, WP_013917807.1, WP_013919445.1, WP_013916490.1, WP_014372712.1, WP_013914419.1, WP_081484307.1, WP_013913896.1, WP_013919416.1, WP_013920235.1, WP_013921191.1